Organism: Flexivirga oryzae. Proteins placed by automatic annotation (unreviewed entries).

Member: coproporphyrinogen III oxidase (coproporphyrin-forming) (EC 1.3.3.15). Genes: FHU39_002196 (A0A839NCB3)
  coproporphyrinogen III + 3 O2 = coproporphyrin III + 3 H2O2 [RHEA:43436]
Member: coproporphyrin ferrochelatase (EC 4.99.1.9). Genes: cpfC (FHU39_002234, A0A839N3D6)
  Fe-coproporphyrin III + 2 H(+) = coproporphyrin III + Fe(2+) [RHEA:49572]

Pathway: protoheme biosynthesis (porphyrin-containing compound metabolism) in Flexivirga oryzae.
